Tyrosine metabolism - Paracoccus saliphilus
KEGG pathway psap00350
Organism: Paracoccus saliphilus (Prokaryotes > Bacteria > Alphaproteobacteria > Paracoccus)
Projected from a reference pathway through KEGG orthologs, so not all of it need apply to this organism.
Class: Metabolism > Amino acid metabolism

Tyrosine degradation, tyrosine => homogentisate (module M00044, partly present):
1. L-Tyrosine <=> 3-(4-Hydroxyphenyl)pyruvate. L-Tyrosine + 2-Oxoglutarate <=> 3-(4-Hydroxyphenyl)pyruvate + L-Glutamate (R00734, EC 2.6.1.1, 2.6.1.9). Catalysed by aspartate aminotransferase: JHX88_08035, JHX88_11545; aspartate aminotransferase: JHX88_01255; histidinol-phosphate aminotransferase: JHX88_02550, JHX88_04295.
2. 3-(4-Hydroxyphenyl)pyruvate => Homogentisate. 3-(4-Hydroxyphenyl)pyruvate + Oxygen <=> Homogentisate + CO2 (R02521, EC 1.13.11.27). Catalysed by 4-hydroxyphenylpyruvate dioxygenase: hppD (JHX88_10090).
3. Homogentisate => 4-Maleylacetoacetate. Homogentisate + Oxygen <=> 4-Maleylacetoacetate (R02519, EC 1.13.11.5). Catalysed by homogentisate 1,2-dioxygenase: JHX88_07035.
4. 4-Maleylacetoacetate <=> 4-Fumarylacetoacetate (R03181, EC 5.2.1.2). Catalysed by maleylacetoacetate isomerase: maiA (JHX88_07045).
5. 4-Fumarylacetoacetate => Acetoacetate + Fumarate. Acetoacetate + Fumarate <=> 4-Fumarylacetoacetate + H2O (R01364, EC 3.7.1.2). Catalysed by fumarylacetoacetase: fahA (JHX88_07040).

Further reactions:
3-Fumarylpyruvate => Pyruvate + Fumarate. 3-Fumarylpyruvate + H2O <=> Fumarate + Pyruvate (R01085, EC 3.7.1.20). Catalysed by fumarylpyruvate hydrolase: JHX88_14635.
2,4-Dihydroxyhept-2-enedioate => Succinate semialdehyde. Succinate semialdehyde + Pyruvate <=> 2,4-Dihydroxyhept-2-enedioate (R01647, EC 4.1.2.52). Catalysed by 4-hydroxy-2-oxoheptanedioate aldolase: JHX88_04760, JHX88_20555.
Succinate semialdehyde => Succinate. Succinate semialdehyde + NAD+ + H2O <=> Succinate + NADH + H+ (R00713, EC 1.2.1.16). Catalysed by succinate-semialdehyde dehydrogenase / glutarate-semialdehyde dehydrogenase: JHX88_03985, JHX88_11090.
Succinate semialdehyde => Succinate. Succinate semialdehyde + NADP+ + H2O <=> Succinate + NADPH + H+ (R00714, EC 1.2.1.16, 1.2.1.79). Catalysed by succinate-semialdehyde dehydrogenase / glutarate-semialdehyde dehydrogenase: JHX88_03985, JHX88_11090.
3,4-Dihydroxyphenylethyleneglycol <=> 3,4-Dihydroxymandelaldehyde. 3,4-Dihydroxyphenylethyleneglycol + NAD+ <=> 3,4-Dihydroxymandelaldehyde + NADH + H+ (R04880, EC 1.1.1.1). Catalysed by S-(hydroxymethyl)glutathione dehydrogenase / alcohol dehydrogenase: JHX88_20890.
